Organism: Naasia aerilata NBRC 108725, genome GCF_030296595.1 (Actinomycetota); 3 of 10 orthologous groups of one pathway present.

- MetC, Cystathionine gamma-synthase (COG0626; EC 2.5.1.48): QUE51_RS07800 (WP_286278955.1, 381 aa)
  O-succinyl-L-homoserine + L-cysteine = L,L-cystathionine + succinate + H(+)
- MET17, O-acetylhomoserine sulfhydrylase (COG2873; EC 2.5.1.49): QUE51_RS00855 (WP_286277736.1, 438 aa), QUE51_RS01995 (WP_286279220.1, 431 aa)
  O-acetyl-L-homoserine + methanethiol = L-methionine + acetate + H(+)
- MetK, S-adenosylmethionine synthetase (COG0192; EC 2.5.1.6): QUE51_RS13900 (WP_286276963.1, 401 aa)
  L-methionine + ATP + H2O = S-adenosyl-L-methionine + phosphate + diphosphate
Not found in this genome: ThrA (COG0460), MetA (COG1897), MET2 (COG2021), MetE (COG0620), MetH1 (COG0646), MetH2 (COG1410), MetK2 (COG1812)

Pathway or system: Methionine biosynthesis.
